Gut microbiome atlas model msp_0525: Selenocompound metabolism
Organism: unclassified Muribaculaceae (metagenomic species pangenome msp_0525)
3 reactions.
The model file names no subsystems; reactions are grouped by the subsystem or pathway that their identifiers have in BiGG, VMH, KEGG or MetaCyc, so a group may be only a fragment of its pathway.

1. ATP:sulfate adenylyltransferase (rxn03373), EC 2.7.7.4
   ATP + Selenate ⇌ PPi + Adenylylselenate  (cytosol)

2. Selenocystathionine L-homocysteine-lyase (deaminating) (rxn03379), EC 4.4.1.8
   H2O + Selenocystathionine → NH3 + Pyruvate + Selenohomocysteine  (cytosol)

3. Hydrogen selenide:NADP+ oxidoreductase (rxn11571), EC 1.8.1.-
   3 NADPH + 3 H+ + Selenite → 3 H2O + 3 NADP + Selenide  (cytosol)